Organism: Tripterygium wilfordii
Source: MapMan bin assignment (PLAZA 5.0)

Genes assigned to this bin (1):
- TWI34G0561

MapMan bin: Vesicle trafficking > post-Golgi trafficking > clathrin coated vesicle (CCV) machinery > TPLATE cargo co-adaptor complex > component TASH3
Identifier: 22.3.1.7.5
Parent bin: Vesicle trafficking > post-Golgi trafficking > clathrin coated vesicle (CCV) machinery > TPLATE cargo co-adaptor complex
